Gut microbiome atlas model msp_0857: Lipopolysaccharide biosynthesis
Organism: unclassified Muribaculaceae (metagenomic species pangenome msp_0857)
13 reactions.
The model file names no subsystems; reactions are grouped by the subsystem or pathway that their identifiers have in BiGG, VMH, KEGG or MetaCyc, so a group may be only a fragment of its pathway.

1. 2-Dehydro-3-deoxy-D-octonate-8-phosphate (rxn02331), EC 2.5.1.55, 4.1.2.16
   H2O + Phosphoenolpyruvate + D-Arabinose5-phosphate => Phosphate + H+ + 3-Deoxy-D-manno-octulosonate8-phosphate  (cytosol)

2. 3-Deoxy-D-manno-octulosonate-8-phosphate 8-phosphohydrolase (rxn02404), EC 3.1.3.45
   H2O + 3-Deoxy-D-manno-octulosonate8-phosphate => Phosphate + H+ + KDO  (cytosol)

3. CTP:3-deoxy-D-manno-octulosonate cytidylyltransferase (rxn02405), EC 2.7.7.38
   CTP + KDO => PPi + CMP-KDO  (cytosol)

4. 3-deoxy-D-manno-octulosonic acid transferase (rxn03182), EC 2.-.-.-
   CMP-KDO + Lipid IV(A) <=> CMP + KDO-lipid IV(A)  (cytosol)

5. 3-deoxy-D-manno-octulosonic acid transferase (rxn03439), EC 2.-.-.-
   CMP-KDO + KDO-lipid IV(A) <=> CMP + kdo2-lipid iva  (cytosol)

6. Endotoxin Synthesis (lauroyl transferase) (rxn06865), EC 2.3.1.-
   kdo2-lipid iva + Dodecanoyl-ACP => Lauroyl-KDO2-lipid IV(A) + ACP  (cytosol)

7. sedoheptulose 7-phosphate isomerase (rxn03917), EC 5.-.-.-
   Sedoheptulose7-phosphate <=> D-Glycero-D-manno-heptose7-phosphate  (cytosol)

8. (R)-3-Hydroxytetradecanoly-[acyl-carrier-protein]:UDP-N-acetyl- (rxn06729), EC 2.3.1.129
   UDP-N-acetylglucosamine + HMA => UDP-3-O-(beta-hydroxymyristoyl)-N-acetylglucosamine + ACP  (cytosol)

9. UDP-3-O-acetylglucosamine deacetylase (rxn03146), EC 3.5.1.-
   H2O + UDP-3-O-(beta-hydroxymyristoyl)-N-acetylglucosamine => Acetate + UDP-3-O-(beta-hydroxymyristoyl)-D-glucosamine  (cytosol)

10. UDP-3-O-(3-hydroxymyristoyl)glucosamine acyltransferase (rxn06723), EC 2.3.1.-
   UDP-3-O-(beta-hydroxymyristoyl)-D-glucosamine + HMA => H+ + UDP-2,3-bis(3-hydroxytetradecanoyl)glucosamine + ACP  (cytosol)

11. UDP-2,3-bis(3-hydroxytetradecanoyl)glucosamine diphosphatase (rxn03130), EC 3.6.1.-
   H2O + UDP-2,3-bis(3-hydroxytetradecanoyl)glucosamine => UMP + Lipid X  (cytosol)

12. UDP-2,3-bis(3-hydroxytetradecanoyl)-beta-D-glucosamine:2,3-bis-(3- (rxn03159), EC 2.4.1.182
   UDP-2,3-bis(3-hydroxytetradecanoyl)glucosamine + Lipid X <=> UDP + Lipid A disaccharide  (cytosol)

13. ATP:2,3,2',3'-tetrakis(3-hydroxytetradecanoyl)-D-glucosaminyl-beta- (rxn03181), EC 2.7.1.130
   ATP + Lipid A disaccharide => ADP + Lipid IV(A)  (cytosol)